# Nicotinate and nicotinamide metabolism - Moschus berezovskii (Chinese forest musk deer)
KEGG pathway mbez00760
Organism: Moschus berezovskii (Chinese forest musk deer) (Eukaryotes > Animals > Mammals > Artiodactyla)
Genes are placed on KEGG's reference pathway by orthology. The organism may not use every step.
Class: Metabolism > Metabolism of cofactors and vitamins

[NAD biosynthesis, aspartate => quinolinate => NAD (module M00115, partly present)]
(1) L-Aspartate => Iminoaspartate. L-Aspartate + NAD+ <=> Iminoaspartate + NADH + H+ (R07410, EC 1.4.1.21). Catalysed by aspartate dehydrogenase: ASPDH (129546507). Alternatively: L-Aspartate + NADP+ <=> Iminoaspartate + NADPH + H+ (R07407, EC 1.4.1.21). Catalysed by aspartate dehydrogenase: ASPDH.
(2) Iminoaspartate => Quinolinate. Reaction R04292. No gene is listed for this step.
(3) Quinolinate => Nicotinate D-ribonucleotide. Nicotinate D-ribonucleotide + Diphosphate + CO2 <=> Quinolinate + 5-Phospho-alpha-D-ribose 1-diphosphate (R03348, EC 2.4.2.19). Catalysed by nicotinate-nucleotide pyrophosphorylase (carboxylating): QPRT (129545521).
(4) Nicotinate D-ribonucleotide <=> Deamino-NAD+. ATP + Nicotinate D-ribonucleotide <=> Diphosphate + Deamino-NAD+ (R03005, EC 2.7.7.1, 2.7.7.18). Catalysed by nicotinamide mononucleotide adenylyltransferase: NMNAT3 (129547118), NMNAT2 (129551305), NMNAT1 (129551513).
(5) Deamino-NAD+ => NAD+. ATP + Deamino-NAD+ + L-Glutamine + H2O <=> AMP + Diphosphate + NAD+ + L-Glutamate (R00257, EC 6.3.5.1). Catalysed by NAD+ synthase (glutamine-hydrolysing): NADSYN1 (129548652).

[Further reactions]
* Nicotinate D-ribonucleotide <=> Nicotinate. Nicotinate D-ribonucleotide + Diphosphate + ADP + Orthophosphate <=> Nicotinate + 5-Phospho-alpha-D-ribose 1-diphosphate + ATP + H2O + H+ (R01724, EC 6.3.4.21). Catalysed by nicotinate phosphoribosyltransferase: NAPRT (129560208).
* Nicotinate D-ribonucleotide => Nicotinate D-ribonucleoside. Nicotinate D-ribonucleotide + H2O <=> Nicotinate D-ribonucleoside + Orthophosphate (R03346, EC 3.1.3.5). Catalysed by 5'-nucleotidase: NT5C1B (129539740), NT5DC4 (129540043), NT5C1A (129541187), NT5M (129544232), NT5C (129544734), NT5C2 (129555390); 5'-nucleotidase: NT5E (129560834).
* Nicotinate D-ribonucleoside <=> Nicotinate. Nicotinate D-ribonucleoside + Orthophosphate <=> Nicotinate + alpha-D-Ribose 1-phosphate + H+ (R02295, EC 2.4.2.1). Catalysed by purine-nucleoside phosphorylase: PNP (129563118).
* Nicotinate D-ribonucleoside => Nicotinate D-ribonucleotide. Nicotinate D-ribonucleotide + ADP <=> Nicotinate D-ribonucleoside + ATP (R03347, EC 2.7.1.173). Catalysed by nicotinamide/nicotinate riboside kinase: NMRK1 (129556757), NMRK2 (129559553).
* Deamino-NAD+ => Nicotinate D-ribonucleotide. Deamino-NAD+ + H2O <=> AMP + Nicotinate D-ribonucleotide (R03004, EC 3.6.1.22, 3.6.1.9). Catalysed by ectonucleotide pyrophosphatase/phosphodiesterase family member 1/3: ENPP3 (129560880), ENPP1 (129560892); NAD+ diphosphatase: NUDT13 (129555718), NUDT12 (129558816).
* NAD+ => Nicotinamide. NAD+ + H2O <=> Nicotinamide + ADP-ribose (R00102, EC 3.2.2.6). Catalysed by NAD(+) hydrolase SARM1: SARM1 (129540616).
* Nicotinamide => 1-Methylnicotinamide. S-Adenosyl-L-methionine + Nicotinamide + H+ <=> S-Adenosyl-L-homocysteine + 1-Methylnicotinamide (R01269, EC 2.1.1.1). Catalysed by nicotinamide N-methyltransferase: 129553556, NNMT (129554347).
* 1-Methylnicotinamide => N1-Methyl-4-pyridone-5-carboxamide. 1-Methylnicotinamide + Oxygen + H2O <=> N1-Methyl-4-pyridone-5-carboxamide + Hydrogen peroxide + H+ (R04085, EC 1.2.3.1). Catalysed by aldehyde oxidase: AOX1 (129537676), 129538400, 129538402.
* 1-Methylnicotinamide => N1-Methyl-2-pyridone-5-carboxamide. 1-Methylnicotinamide + Oxygen + H2O <=> N1-Methyl-2-pyridone-5-carboxamide + Hydrogen peroxide + H+ (R08408, EC 1.2.3.1). Catalysed by aldehyde oxidase: AOX1, 129538400, 129538402.
* NAD+ => Nicotinamide D-ribonucleotide. NAD+ + H2O <=> AMP + Nicotinamide D-ribonucleotide (R00103, EC 3.6.1.22, 3.6.1.9). Catalysed by ectonucleotide pyrophosphatase/phosphodiesterase family member 1/3: ENPP3, ENPP1; NAD+ diphosphatase: NUDT13, NUDT12.
* Nicotinamide D-ribonucleotide <=> NAD+. ATP + Nicotinamide D-ribonucleotide <=> Diphosphate + NAD+ (R00137, EC 2.7.7.1, 2.7.7.18). Catalysed by nicotinamide mononucleotide adenylyltransferase: NMNAT3, NMNAT2, NMNAT1.
* NAD+ => NADP+. ATP + NAD+ <=> ADP + NADP+ (R00104, EC 2.7.1.23). Catalysed by NAD+ kinase: NADK (129551428), NADK2 (129553316).
* NAD+ => Nicotinamide. NAD+ + Histone N6-acetyl-L-lysine + H2O <=> Nicotinamide + Histone-L-lysine + O-Acetyl-ADP-ribose + H+ (R10633, EC 2.3.1.286). Catalysed by NAD-dependent protein deacetylase sirtuin 1: SIRT1 (129555789); NAD-dependent protein deacetylase sirtuin 2: SIRT2 (129546848); NAD-dependent protein deacetylase sirtuin 3: SIRT3 (129548581); NAD-dependent protein deacetylase/lipoamidase sirtuin 4: SIRT4 (129542681); NAD-dependent protein deacetylase sirtuin 5: SIRT5 (129543594); NAD-dependent protein deacetylase sirtuin 6: SIRT6 (129559366); NAD-dependent protein deacetylase sirtuin 7: SIRT7 (129544596).
* NAD+ => Nicotinamide. NAD+ + Protein N6-acetyl-L-lysine + H2O <=> Nicotinamide + Protein lysine + O-Acetyl-ADP-ribose + H+ (R10634, EC 2.3.1.286). Catalysed by NAD-dependent protein deacetylase sirtuin 1: SIRT1; NAD-dependent protein deacetylase sirtuin 2: SIRT2; NAD-dependent protein deacetylase sirtuin 3: SIRT3; NAD-dependent protein deacetylase/lipoamidase sirtuin 4: SIRT4; NAD-dependent protein deacetylase sirtuin 5: SIRT5; NAD-dependent protein deacetylase sirtuin 6: SIRT6; NAD-dependent protein deacetylase sirtuin 7: SIRT7.
* NAD+ <=> NADP+. NADPH + NAD+ + H+ <=> NADP+ + NADH + H+ (R13176, EC 7.1.1.1). Catalysed by proton-translocating NAD(P)+ transhydrogenase: NNT (129553278).
* Nicotinamide D-ribonucleotide <=> Nicotinamide. Nicotinamide D-ribonucleotide + Diphosphate <=> Nicotinamide + 5-Phospho-alpha-D-ribose 1-diphosphate (R01271, EC 2.4.2.12). Catalysed by nicotinamide phosphoribosyltransferase: NAMPT (129552389).
* Nicotinamide D-ribonucleotide => Nicotinamide-beta-riboside. Nicotinamide D-ribonucleotide + H2O <=> Nicotinamide-beta-riboside + Orthophosphate (R02323, EC 3.1.3.5). Catalysed by 5'-nucleotidase: NT5C1B, NT5DC4, NT5C1A, NT5M, NT5C, NT5C2; 5'-nucleotidase: NT5E.
* Nicotinamide-beta-riboside <=> Nicotinamide. Nicotinamide-beta-riboside + Orthophosphate <=> Nicotinamide + alpha-D-Ribose 1-phosphate (R02294, EC 2.4.2.1). Catalysed by purine-nucleoside phosphorylase: PNP.
* Nicotinamide-beta-riboside => Nicotinamide D-ribonucleotide. ATP + Nicotinamide-beta-riboside <=> ADP + Nicotinamide D-ribonucleotide (R02324, EC 2.7.1.22). Catalysed by nicotinamide/nicotinate riboside kinase: NMRK1, NMRK2.

[Modules complete in this genome]
* NAD biosynthesis, tryptophan => quinolinate => NAD (M00912)
